CTP biosynthesis via de novo pathway in Helicobacter jaachi

Class: Pyrimidine metabolism. Proteins placed by automatic annotation (unreviewed entries).

Sub-pathway: UDP from UMP (UMPK route)
Step 1 of 1: UMP kinase (EC 2.7.4.22). Genes: pyrH (LS71_004995, A0A4U8TAN9)
  UMP + ATP = UDP + ADP [RHEA:24400]

Sub-pathway: CTP from UDP
Step 2 of 2: CTP synthase (glutamine hydrolyzing) (EC 6.3.4.2). Genes: pyrG (LS71_001600, A0A4U8TC15)
  UTP + L-glutamine + ATP + H2O = CTP + L-glutamate + ADP + phosphate + 2 H(+) [RHEA:26426]
  UTP + NH4(+) + ATP = CTP + ADP + phosphate + 2 H(+) [RHEA:16597]
  L-glutamine + H2O = L-glutamate + NH4(+) [RHEA:15889]
